Biosynthesis of various plant secondary metabolites - Daucus carota (carrot)
KEGG pathway dcr00999
Organism: Daucus carota (carrot) (Eukaryotes > Plants > Eudicots > Parsley family)
The steps and any description are KEGG's general ones. This genome's genes are matched to them by orthology.
Class: Metabolism > Biosynthesis of other secondary metabolites

Mugineic acid biosynthesis, methionine => 3-epihydroxymugineic acid (module M00953, partly present)
(1) L-Methionine => S-Adenosyl-L-methionine. Orthophosphate + Diphosphate + S-Adenosyl-L-methionine <=> ATP + L-Methionine + H2O (R00177, EC 2.5.1.6). Catalysed by S-adenosylmethionine synthetase: 108195595, 108196842, 108199577, 108200275, 108202159, 108204834, 108211864, 108214493, 108218968, 108223671.
(2) S-Adenosyl-L-methionine => Nicotianamine. 3 S-Adenosyl-L-methionine <=> 3 5'-Methylthioadenosine + Nicotianamine (R00075, EC 2.5.1.43). Catalysed by nicotianamine synthase: 108200806, 108210142, 108226336.
(3) Nicotianamine => 3''-Deamino-3''-oxonicotianamine. Reaction R07277. No gene is listed for this step.
(4) 3''-Deamino-3''-oxonicotianamine => 2'-Deoxymugineic acid. 2'-Deoxymugineic acid + NAD+ <=> 3''-Deamino-3''-oxonicotianamine + NADH + H+ (R07141, EC 1.1.1.285). Catalysed by 3''-deamino-3''-oxonicotianamine reductase: 108193850, 108195721, 108197085, 108197570, 108197571, 108198566, 108198860, 108198917, 108199345, 108199346, 108199484, 108199485, 108199486, 108199487, 108199488, 108199489, 108199491, 108199492, 108199493, 108199655, 108200395, 108200397, 108202072. Alternatively: 2'-Deoxymugineic acid + NADP+ <=> 3''-Deamino-3''-oxonicotianamine + NADPH + H+ (R07142, EC 1.1.1.285). Catalysed by 3''-deamino-3''-oxonicotianamine reductase: 108193850, 108195721, 108197085, 108197570, 108197571, 108198566, 108198860, 108198917, 108199345, 108199346, 108199484, 108199485, 108199486, 108199487, 108199488, 108199489, 108199491, 108199492, 108199493, 108199655, 108200395, 108200397, 108202072.
(5) 2'-Deoxymugineic acid => Mugineic acid. Reaction R07185. No gene is listed for this step.
(6) Mugineic acid => 3-Epihydroxymugineic acid. Reaction R07186. No gene is listed for this step.
(7) From the product of step 4: 2'-Deoxymugineic acid => 3-Epihydroxy-2'-deoxymugineic acid. Reaction R07187. No gene is listed for this step.
(8) 3-Epihydroxy-2'-deoxymugineic acid => 3-Epihydroxymugineic acid. Reaction R12826. No gene is listed for this step.

Further reactions
(S)-2,3-Epoxysqualene <=> beta-Amyrin (R06469, EC 5.4.99.39). Catalysed by beta-amyrin synthase: 108192236, 108218800, 108223283.
beta-Amyrin => Oleanolic acid. beta-Amyrin + 3 Oxygen + 3 [Reduced NADPH---hemoprotein reductase] <=> Oleanolic acid + 3 [Oxidized NADPH---hemoprotein reductase] + 4 H2O (R10924, EC 1.14.14.126). Catalysed by beta-amyrin 28-monooxygenase: 108192226, 108192257, 108192646, 108194654, 108195645, 108198064, 108202436, 108208468, 108216852, 108217329, 108218261, 108225030.
(+)-Pinoresinol => Lariciresinol. Lariciresinol + NADP+ <=> (+)-Pinoresinol + NADPH + H+ (R10225, EC 1.23.1.1). Catalysed by pinoresinol/lariciresinol reductase: 108192976, 108193011, 108206746.
Lariciresinol => Secoisolariciresinol. Secoisolariciresinol + NADP+ <=> Lariciresinol + NADPH + H+ (R10226, EC 1.23.1.2). Catalysed by pinoresinol/lariciresinol reductase: 108192976, 108193011, 108206746.
(-)-Pinoresinol => (-)-Lariciresinol. (-)-Lariciresinol + NADP+ <=> (-)-Pinoresinol + NADPH + H+ (R10227, EC 1.23.1.3). Catalysed by pinoresinol/lariciresinol reductase: 108192976, 108193011, 108206746.
(-)-Lariciresinol => (+)-Secoisolariciresinol. (+)-Secoisolariciresinol + NADP+ <=> (-)-Lariciresinol + NADPH + H+ (R10228, EC 1.23.1.4). Catalysed by pinoresinol/lariciresinol reductase: 108192976, 108193011, 108206746.
cis-beta-D-Glucosyl-2-hydroxycinnamate => cis-2-Hydroxycinnamate. cis-beta-D-Glucosyl-2-hydroxycinnamate + H2O <=> cis-2-Hydroxycinnamate + D-Glucose (R04998, EC 3.2.1.21). Catalysed by beta-glucosidase: 108193748; beta-glucosidase: 108192870, 108193063, 108208103, 108208744, 108210826, 108214221, 108214223, 108218713, 108219413, 108224253, 108224254, 108227773; beta-glucosidase: 108210921, 108218674, 108218864, 108224076, 108224956, 108225106.
Feruloyl-CoA => 6-Hydroxyferuloyl-CoA. Feruloyl-CoA + 2-Oxoglutarate + Oxygen <=> 6-Hydroxyferuloyl-CoA + Succinate + CO2 (R11549, EC 1.14.11.61). Catalysed by feruloyl-CoA 6-hydroxylase: 108198298, 108198303, 108199747, 108226415.
Scopoletin => Scopolin. UDP-glucose + Scopoletin <=> UDP + Scopolin (R03594, EC 2.4.1.128). Catalysed by scopoletin glucosyltransferase: 108197143, 108225740.
Scopoletin => Fraxetin. Scopoletin + 2-Oxoglutarate + Oxygen <=> Fraxetin + Succinate + CO2 (R12222, EC 1.14.11.60). Catalysed by scopoletin 8-hydroxylase: 108216893, 108218127.
3-Dehydroshikimate => 3,5-Dehydroshikimate. 3-Dehydroshikimate + NADP+ <=> 3,5-Dehydroshikimate + NADPH + H+ (R12885, EC 1.1.1.25). Catalysed by 3-dehydroquinate dehydratase / shikimate dehydrogenase: 108197089, 108202931, 108204867, 108206321.
